DNA damage response > DNA repair polymerase activities > DNA polymerase eta (POLH)
Oryza sativa ssp. indica, MapMan bin assignment (PLAZA 5.0)

Identifier: 14.2.1
Parent bin: DNA damage response > DNA repair polymerase activities

Genes assigned to this bin (1):
- OsR498G0102025100.01
